MapMan bin: Chromatin organisation > nucleosome remodeling > ISWI chromatin remodeling complexes > ISWI-CDD complex > component DDW
Species: Ceratophyllum demersum
Database: MapMan bin assignment (PLAZA 5.0)
Identifier: 12.4.2.4.2
Parent bin: Chromatin organisation > nucleosome remodeling > ISWI chromatin remodeling complexes > ISWI-CDD complex

Genes assigned to this bin (2):
- CDE06G1179
- CDE08G1591
